Protein homeostasis > ubiquitin-proteasome system > ubiquitin-fold protein conjugation > Cullin-based ubiquitylation complexes > CUL4-DDB1 E3 ubiquitin ligase complexes > core adapter component DDB1
Gossypium hirsutum, MapMan bin assignment (PLAZA 5.0)

Identifier: 19.2.2.8.3.2
Parent bin: Protein homeostasis > ubiquitin-proteasome system > ubiquitin-fold protein conjugation > Cullin-based ubiquitylation complexes > CUL4-DDB1 E3 ubiquitin ligase complexes

Genes assigned to this bin (2):
- Gohir.D02G238300
- Gohir.A03G216700
